Organism: Marchantia polymorpha
Source: MapMan bin assignment (PLAZA 5.0)

Genes assigned to this bin (2):
- Mapoly0027s0067
- Mapoly0047s0085

MapMan bin: Protein biosynthesis > ribosome biogenesis > large ribosomal subunit (LSU) > LSU proteome > component RPL23
Identifier: 17.1.2.1.23
Parent bin: Protein biosynthesis > ribosome biogenesis > large ribosomal subunit (LSU) > LSU proteome
